Organism: Brachypodium distachyon
Source: MapMan bin assignment (PLAZA 5.0)

Catalytic component PS (2):
LOC100838582 LOC100835500

Component NCT (1):
- LOC100831865 (nicastrin)

Component PEN2 (1):
- LOC100821291 (probable gamma-secretase subunit PEN-2)

Component APH1 (1):
- LOC100838492 (gamma-secretase subunit APH1-like)

MapMan bin: Protein modification > targeting peptide maturation > endomembrane system > gamma secretase complex
Identifier: 18.11.1.5
Parent bin: Protein modification > targeting peptide maturation > endomembrane system
Child terms with annotated genes: Protein modification > targeting peptide maturation > endomembrane system > gamma secretase complex > catalytic component PS (2); Protein modification > targeting peptide maturation > endomembrane system > gamma secretase complex > component NCT (1); Protein modification > targeting peptide maturation > endomembrane system > gamma secretase complex > component PEN2 (1); Protein modification > targeting peptide maturation > endomembrane system > gamma secretase complex > component APH1 (1)
